Purine nucleotide biosynthesis in Vibrio genomosp. F6 str. FF-238

Class: Purine metabolism. Proteins placed by automatic annotation (unreviewed entries).

Other members. Genes: purR (A130_02480, A0A1E5D5X6)
